Acetoin degradation in Rhabdonatronobacter sediminivivens

Class: Ketone degradation. Proteins placed by automatic annotation (unreviewed entries).

Other members. Genes: HUK65_10445 (A0A7Z0I0I9)
